D-tagatose 6-phosphate degradation in Paenibacillus yonginensis

Class: Carbohydrate metabolism. Proteins placed by automatic annotation (unreviewed entries).

Sub-pathway: D-glyceraldehyde 3-phosphate and glycerone phosphate from D-tagatose 6-phosphate
Step 1 of 2: tagatose-6-phosphate kinase (EC 2.7.1.144). Genes: AWM70_03775 (A0A1B1MXA0)
  D-tagatofuranose 6-phosphate + ATP = D-tagatofuranose 1,6-bisphosphate + ADP + H(+) [RHEA:12420]
